Sulfur metabolism in Gracilibacillus timonensis CSUR P2481
Subsystem of AGORA2 Gracilibacillus timonensis CSUR P2481, a genome-scale metabolic model of Gracilibacillus timonensis CSUR P2481, version 2.01. It holds 3 reactions and 11 genes.
Reactions are grouped by the subsystem they have in other AGORA2 strains.

- 3 H2O + Hydrogen sulfide + 3 NADP+ <-> 5 H+ + 3 NADPH + Sulfite in the cytoplasm. sulfite reductase (NADPH2) (EC 1.8.2.2), encoded by BN6556_RS06645 and BN6556_RS06640.
- H2O + Phosphoadenosine phosphosulfate + Reduced thioredoxin -> AMP + 2 H+ + phosphate + Sulfite + Oxidized thioredoxin in the cytoplasm. AMP,sulfite:thioredoxin-disulfide oxidoreductase(adenosine-5-phosphosulfate-forming) (EC 1.8.4.10), encoded by BN6556_RS06635.
- H+ + NADPH + Oxidized thioredoxin <-> NADP+ + Reduced thioredoxin in the cytoplasm. Thioredoxin reductase (EC 1.8.1.9), encoded by BN6556_RS09430 or BN6556_RS02000 or BN6556_RS13445 or BN6556_RS04395 or BN6556_RS01425 or BN6556_RS01985 or BN6556_RS13985 or BN6556_RS15665.

Genes: BN6556_RS06635, BN6556_RS06645, BN6556_RS06640, BN6556_RS09430, BN6556_RS02000, BN6556_RS13445, BN6556_RS04395, BN6556_RS01425, BN6556_RS01985, BN6556_RS13985, BN6556_RS15665